Urate degradation in Polysphondylium violaceum

Class: Purine metabolism. Proteins placed by automatic annotation (unreviewed entries).

Sub-pathway: (S)-allantoin from urate
Step 1 of 3: factor independent urate hydroxylase (EC 1.7.3.3). Genes: CYY_001464 (A0A8J4Q0Z7)
  urate + O2 + H2O = 5-hydroxyisourate + H2O2 [RHEA:21368]
